DTDP-L-rhamnose biosynthesis in Paenibacillus kribbensis

Class: Carbohydrate biosynthesis. Proteins placed by automatic annotation (unreviewed entries).

Member: dTDP-4-dehydrorhamnose 3,5-epimerase (EC 5.1.3.13). Genes: B4V02_02640 (A0A222WHS3)
  dTDP-4-dehydro-6-deoxy-alpha-D-glucose = dTDP-4-dehydro-beta-L-rhamnose [RHEA:16969]
Other members. Genes: B4V02_02650 (A0A222WI57), B4V02_05210 (A0A222WI73)
